Organism: Candidatus Thioglobus autotrophicus, genome GCF_001293165.1 (Gammaproteobacteria); 7 of 10 orthologous groups of one pathway present.

- ThrA, Homoserine dehydrogenase (COG0460; EC 1.1.1.3): SP60_RS06355 (WP_144418598.1, 428 aa)
- MetA, Homoserine O-succinyltransferase (COG1897; EC 2.3.1.46): SP60_RS04125 (WP_053951421.1, 351 aa)
- MetC, Cystathionine gamma-synthase (COG0626; EC 2.5.1.48): SP60_RS03450 (WP_053951300.1, 387 aa)
- MET17, O-acetylhomoserine sulfhydrylase (COG2873; EC 2.5.1.49): SP60_RS01020 (WP_053950873.1, 423 aa)
- MetH1, Methionine synthase I (cobalamin-dependent), methyltransferase domain (COG0646; EC 2.1.1.13): SP60_RS00095 (WP_053950706.1, 1217 aa)
- MetH2, Methionine synthase I, cobalamin-binding domain (COG1410; EC 2.1.1.13): SP60_RS00095 (WP_053950706.1, 1217 aa)
- MetK, S-adenosylmethionine synthetase (COG0192; EC 2.5.1.6): SP60_RS06535 (WP_053951857.1, 379 aa)
Not found in this genome: MET2 (COG2021), MetE (COG0620), MetK2 (COG1812)

Pathway or system: Methionine biosynthesis.
